Pentose and glucuronate interconversion in Sphingomonas aracearum

Class: Carbohydrate metabolism. Proteins placed by automatic annotation (unreviewed entries).

Member: mannonate dehydratase (EC 4.2.1.8). Genes: uxuA (DVW87_13540, A0A369VYW0)
  D-mannonate = 2-dehydro-3-deoxy-D-gluconate + H2O [RHEA:20097]
Member: glucuronate isomerase (EC 5.3.1.12). Genes: uxaC (DVW87_05905, A0A369VXQ8)
  aldehydo-D-galacturonate = keto-D-tagaturonate [RHEA:27702]
  D-glucuronate = D-fructuronate [RHEA:13049]
